Biosynthesis of type II polyketide backbone - Streptomyces tubercidicus
KEGG pathway stud01056
Organism: Streptomyces tubercidicus (Prokaryotes > Bacteria > Actinomycetota > Streptomyces)
Genes are placed on KEGG's reference pathway by orthology. The organism may not use every step.
Class: Metabolism > Metabolism of terpenoids and polyketides

[Reactions]
  Malonyl-CoA => 3,5,7,9,11,13,15-Heptaoxo-hexadecanoyl-[acp]. 8 Malonyl-CoA + Acyl-carrier protein <=> 3,5,7,9,11,13,15-Heptaoxo-hexadecanoyl-[acp] + 8 CO2 + 8 CoA (R09258, EC 2.3.1.-). Catalysed by minimal PKS ketosynthase (KS/KS alpha): STRTU_005094; minimal PKS chain-length factor (CLF/KS beta): STRTU_005095; minimal PKS acyl carrier protein: STRTU_005096.
  3,5,7,9,11,13,15-Heptaoxo-hexadecanoyl-[acp] <=> 7,9,12-Octaketide intermediate 1 (R09259). Catalysed by minimal PKS ketosynthase (KS/KS alpha): STRTU_005094; minimal PKS chain-length factor (CLF/KS beta): STRTU_005095; minimal PKS acyl carrier protein: STRTU_005096.
  7,9,12-Octaketide intermediate 1 => 7,9,12-Octaketide intermediate 2. 7,9,12-Octaketide intermediate 1 + NADPH + H+ <=> 7,9,12-Octaketide intermediate 2 + NADP+ (R09262, EC 1.1.1.-). Catalysed by ketoreductase: fabG (STRTU_005097).
  7,9,12-Octaketide intermediate 2 => 7,9,12-Octaketide intermediate 3. 7,9,12-Octaketide intermediate 2 <=> 7,9,12-Octaketide intermediate 3 + 2 H2O (R09265, EC 4.2.1.-). Catalysed by aromatase: STRTU_005098.
  Malonamoyl-[acyl-carrier protein] + Malonyl-CoA => 18-Carbamoyl-3,5,7,9,11,13,15,17-octaoxooctadecanoyl-[acp]. Malonamoyl-[acyl-carrier protein] + 8 Malonyl-CoA <=> 18-Carbamoyl-3,5,7,9,11,13,15,17-octaoxooctadecanoyl-[acp] + 8 CO2 + 8 CoA (R11516, EC 2.3.1.260). Catalysed by minimal PKS ketosynthase (KS/KS alpha): STRTU_005094; minimal PKS chain-length factor (CLF/KS beta): STRTU_005095; minimal PKS acyl carrier protein: STRTU_005096.
  18-Carbamoyl-3,5,7,9,11,13,15,17-octaoxooctadecanoyl-[acp] => C-9 Reduced nonaketamide. 18-Carbamoyl-3,5,7,9,11,13,15,17-octaoxooctadecanoyl-[acp] + NADPH + H+ <=> C-9 Reduced nonaketamide + NADP+ (R06642, EC 1.1.1.-). Catalysed by ketoreductase: fabG.
  Malonyl-CoA => 3,5,7,9,11,13,15,17,19-Nonaoxo-eicosanoyl-[acp]. 10 Malonyl-CoA + Acyl-carrier protein <=> 3,5,7,9,11,13,15,17,19-Nonaoxo-eicosanoyl-[acp] + 10 CO2 + 10 CoA (R06643, EC 2.3.1.235, 2.3.1.-). Catalysed by minimal PKS ketosynthase (KS/KS alpha): STRTU_005094; minimal PKS chain-length factor (CLF/KS beta): STRTU_005095; minimal PKS acyl carrier protein: STRTU_005096.
  7,9,12-Decaketide intermediate 1 => 7,9,12-Decaketide intermediate 2. 7,9,12-Decaketide intermediate 1 + NADPH + H+ <=> 7,9,12-Decaketide intermediate 2 + NADP+ (R09263, EC 1.1.1.-). Catalysed by ketoreductase: fabG.
  Acetyl-CoA + Malonyl-CoA => 3,5,7,9,11,13,15-Heptaoxo-hexadecanoyl-[acp]. Acetyl-CoA + 7 Malonyl-CoA + Acyl-carrier protein <=> 3,5,7,9,11,13,15-Heptaoxo-hexadecanoyl-[acp] + 7 CO2 + 7 CoA (R06635, EC 2.3.1.-). Catalysed by minimal PKS ketosynthase (KS/KS alpha): STRTU_005094; minimal PKS chain-length factor (CLF/KS beta): STRTU_005095; minimal PKS acyl carrier protein: STRTU_005096.
  Butanoyl-CoA + Malonyl-CoA => 3,5,7,9,11,13,15-Heptaoxo-octadecanoyl-[acp]. Butanoyl-CoA + 7 Malonyl-CoA + Acyl-carrier protein <=> 3,5,7,9,11,13,15-Heptaoxo-octadecanoyl-[acp] + 7 CO2 + 7 CoA (R06637, EC 2.3.1.-). Catalysed by minimal PKS ketosynthase (KS/KS alpha): STRTU_005094; minimal PKS chain-length factor (CLF/KS beta): STRTU_005095; minimal PKS acyl carrier protein: STRTU_005096.
  Malonyl-CoA + Propanoyl-CoA => 3,5,7,9,11,13,15,17,19-Nonaoxo-henicosanoyl-[acp]. Propanoyl-CoA + 9 Malonyl-CoA + Acyl-carrier protein <=> 3,5,7,9,11,13,15,17,19-Nonaoxo-henicosanoyl-[acp] + 9 CO2 + 9 CoA (R06644, EC 2.3.1.-). Catalysed by minimal PKS ketosynthase (KS/KS alpha): STRTU_005094; minimal PKS chain-length factor (CLF/KS beta): STRTU_005095; minimal PKS acyl carrier protein: STRTU_005096.
  Links 7,9,12-Decaketide intermediate 4 and 7,9,12-Decaketide intermediate 5. 7,9,12-Decaketide intermediate 4 + NADPH + H+ <=> 7,9,12-Decaketide intermediate 5 + NADP+ (R09264, EC 1.1.1.-). Catalysed by ketoreductase: fabG.
  Butanoyl-CoA + Malonyl-CoA => 3,5,7,9,11,13,15,17,19-Nonaoxo-docosanoyl-[acp]. Butanoyl-CoA + 9 Malonyl-CoA + Acyl-carrier protein <=> 3,5,7,9,11,13,15,17,19-Nonaoxo-docosanoyl-[acp] + 9 CO2 + 9 CoA (R06645, EC 2.3.1.-). Catalysed by minimal PKS ketosynthase (KS/KS alpha): STRTU_005094; minimal PKS chain-length factor (CLF/KS beta): STRTU_005095; minimal PKS acyl carrier protein: STRTU_005096.

[Modules complete in this genome]
  Type II polyketide backbone biosynthesis, acyl-CoA + malonyl-CoA => polyketide (M00778)
